Lanosterol biosynthesis in Pteruthius melanotis

Class: Terpene metabolism. Proteins placed by automatic annotation (unreviewed entries).

Sub-pathway: lanosterol from farnesyl diphosphate
Step 1 of 3: squalene synthase (EC 2.5.1.21). Genes: Fdft1 (PTEMEL_R00810, A0A852N0N8)
  2 (2E,6E)-farnesyl diphosphate + NADH + H(+) = squalene + 2 diphosphate + NAD(+) [RHEA:32299]
  2 (2E,6E)-farnesyl diphosphate + NADPH + H(+) = squalene + 2 diphosphate + NADP(+) [RHEA:32295]
  2 (2E,6E)-farnesyl diphosphate = presqualene diphosphate + diphosphate [RHEA:22672]
  presqualene diphosphate + NADH + H(+) = squalene + diphosphate + NAD(+) [RHEA:22228]
  presqualene diphosphate + NADPH + H(+) = squalene + diphosphate + NADP(+) [RHEA:22232]
Step 2 of 3: squalene monooxygenase (EC 1.14.14.17). Genes: Sqle (PTEMEL_R11848, A0A852N434)
  squalene + reduced [NADPH--hemoprotein reductase] + O2 = (S)-2,3-epoxysqualene + oxidized [NADPH--hemoprotein reductase] + H2O + H(+) [RHEA:25282]
